Transport in Mycobacterium salmoniphilum D16Q15
Subsystem of EMBL GEMs Mycobacterium salmoniphilum D16Q15, a genome-scale metabolic model of Mycobacterium salmoniphilum D16Q15. It holds 78 reactions and 64 genes.
The model file names no subsystems; reactions are grouped by the subsystem or pathway that their identifiers have in BiGG, VMH, KEGG or MetaCyc, so a group may be only a fragment of its pathway.

1. 2 Phosphoglycolate transport inout via proton symport (2PGLYCt6)
   H+ [extracellular space] + 2-Phosphoglycolate [extracellular space] ⇌ 2-Phosphoglycolate [cytosol] + H+ [cytosol]

2. L arabinitol transport via passive diffusion (ABTt_1)
   L Arabinitol [extracellular space] ⇌ L Arabinitol [cytosol]

3. ACYSBMNt
   Acetyl-cystine-bimane [cytosol] ⇌ Acetyl-cystine-bimane [extracellular space]

4. Adenosine transport in via proton symport (ADNt2)
   Adenosine [extracellular space] + H+ [extracellular space] → Adenosine [cytosol] + H+ [cytosol]
   Genes: WP_078325838.1

5. L asparagine reversible transport via proton symport (ASNt2r)
   L-Asparagine [extracellular space] + H+ [extracellular space] ⇌ L-Asparagine [cytosol] + H+ [cytosol]
   Genes: WP_078326262.1

6. Beta Alanine transport in via proton symport (BALAt2r)
   Beta-Alanine [extracellular space] + H+ [extracellular space] → Beta-Alanine [cytosol] + H+ [cytosol]
   Genes: WP_078325701.1

7. BMNt
   Bimane [cytosol] ⇌ Bimane [extracellular space]

8. Butanesulfonate transport via ABC system (BUTSabc)
   ATP [cytosol] + H2O [cytosol] + Butanesulfonate [extracellular space] → ADP [cytosol] + H+ [cytosol] + Phosphate [cytosol] + Butanesulfonate [cytosol]
   Genes: WP_078326289.1 and WP_078326336.1 and WP_078326551.1

9. Cadmium transport out via ABC system (CD2abc1), EC 3.6.3.46
   ATP [cytosol] + Cadmium [cytosol] + H2O [cytosol] → ADP [cytosol] + H+ [cytosol] + Phosphate [cytosol] + Cadmium [extracellular space]
   Genes: WP_078326767.1

10. Cadminum transport out via antiport (CD2t4)
   Cadmium [cytosol] + H+ [extracellular space] + Potassium [extracellular space] → H+ [cytosol] + Potassium [cytosol] + Cadmium [extracellular space]
   Genes: WP_078324244.1

11. Choline sulfate transport in via ABC system (CHOLSabc_1)
   ATP [cytosol] + H2O [cytosol] + Choline sulfate [extracellular space] → ADP [cytosol] + H+ [cytosol] + Phosphate [cytosol] + Choline sulfate [cytosol]

12. Chloride transport via proton antiport (2:1) (periplasm) (CLt3r_2)
   H+ [cytosol] + 2 Chloride [extracellular space] ⇌ 2 Chloride [cytosol] + H+ [extracellular space]

13. Cytosine transport in via proton symport (CSNt2)
   Cytosine [extracellular space] + H+ [extracellular space] → Cytosine [cytosol] + H+ [cytosol]
   Genes: WP_078326968.1

14. Cytidine transport in via proton symport (CYTDt2)
   Cytidine [extracellular space] + H+ [extracellular space] → Cytidine [cytosol] + H+ [cytosol]
   Genes: WP_078325838.1

15. D-alanine transport via proton symport (DALAt2r)
   D-Alanine [extracellular space] + H+ [extracellular space] ⇌ D-Alanine [cytosol] + H+ [cytosol]
   Genes: WP_078323464.1

16. D-serine transport via proton symport (DSERt2)
   H+ [extracellular space] + D-Serine [extracellular space] ⇌ H+ [cytosol] + D-Serine [cytosol]
   Genes: WP_078323464.1

17. Ethanolamine transport inout via proton symport (ETHAt6)
   Ethanolamine [extracellular space] + H+ [extracellular space] → Ethanolamine [cytosol] + H+ [cytosol]
   Genes: WP_078327087.1

18. Ethanesulfonate transport via ABC system (ETHSabc)
   ATP [cytosol] + H2O [cytosol] + Ethanesulfonate [extracellular space] → ADP [cytosol] + H+ [cytosol] + Phosphate [cytosol] + Ethanesulfonate [cytosol]
   Genes: WP_078326289.1 and WP_078326336.1 and WP_078326551.1

19. Iron (II) transport via ABC system (FE2abc)
   ATP [cytosol] + H2O [cytosol] + Fe2+ [extracellular space] → ADP [cytosol] + Fe2+ [cytosol] + H+ [cytosol] + Phosphate [cytosol]
   Genes: WP_078325451.1 or (WP_078326279.1 and WP_078326280.1)

20. Iron (III) transport via ABC system (FE3abc), EC 3.6.3.30
   ATP [cytosol] + H2O [cytosol] + Fe3+ [extracellular space] → ADP [cytosol] + Fe3+ [cytosol] + H+ [cytosol] + Phosphate [cytosol]
   Genes: WP_078326279.1 and WP_078326280.1

21. Ferric iron uptake, plasma membrane (FE3t)
   Fe3+ [extracellular space] → Fe3+ [cytosol]
   Genes: WP_078325076.1 and WP_078325078.1 and WP_078325079.1

22. Folate transport via proton simport (FOLt)
   H+ [extracellular space] + Folate [extracellular space] ⇌ H+ [cytosol] + Folate [cytosol]

23. D-fructose transport in via proton symport (periplasm) (FRUt3)
   D-Fructose [periplasm] + H+ [periplasm] → D-Fructose [cytosol] + H+ [cytosol]
   Genes: WP_078324743.1

24. Fumarate reversible transport via symport (FUMt2r)
   Fumarate [extracellular space] + H+ [extracellular space] ⇌ Fumarate [cytosol] + H+ [cytosol]
   Genes: WP_078325389.1 or WP_078327600.1

25. D galactose transport in via proton symport (GALt2)
   D-Galactose [extracellular space] + H+ [extracellular space] → D-Galactose [cytosol] + H+ [cytosol]
   Genes: WP_078324368.1

26. D-glucose transport via ABC system (GLCabc), EC 3.6.3.17
   ATP [cytosol] + H2O [cytosol] + D-Glucose [extracellular space] → ADP [cytosol] + D-Glucose [cytosol] + H+ [cytosol] + Phosphate [cytosol]
   Genes: WP_078325254.1 and WP_078325255.1 and WP_099051612.1

27. D-gluconate transport via proton symport, reversible (GLCNt2r)
   D-Gluconate [extracellular space] + H+ [extracellular space] ⇌ D-Gluconate [cytosol] + H+ [cytosol]

28. L-glutamine transport via ABC system (GLNabc), EC 3.6.3.21
   ATP [cytosol] + H2O [cytosol] + L-Glutamine [extracellular space] → ADP [cytosol] + L-Glutamine [cytosol] + H+ [cytosol] + Phosphate [cytosol]
   Genes: WP_078323122.1 and WP_078324313.1

29. L-glutamate transport via ABC system (GLUabc), EC 3.6.3.21
   ATP [cytosol] + H2O [cytosol] + L-Glutamate [extracellular space] → ADP [cytosol] + L-Glutamate [cytosol] + H+ [cytosol] + Phosphate [cytosol]
   Genes: WP_078323121.1 and WP_078323122.1

30. Glycine betaine transport via proton symport, reversible (GLYBt2r)
   Glycine betaine [extracellular space] + H+ [extracellular space] ⇌ Glycine betaine [cytosol] + H+ [cytosol]

31. Glycerol transport via uniport (facilitated diffusion) (GLYCt1)
   Glycerol [extracellular space] → Glycerol [cytosol]
   Genes: WP_078324382.1

32. Hexanesulfonate transport via ABC system (HEXSabc)
   ATP [cytosol] + H2O [cytosol] + Hexanesulfonate [extracellular space] → ADP [cytosol] + H+ [cytosol] + Phosphate [cytosol] + Hexanesulfonate [cytosol]
   Genes: WP_078326289.1 and WP_078326336.1 and WP_078326551.1

33. Ydroxyphenylacetate transport in via proton symporter (HPACt2r)
   H+ [extracellular space] + 4-Hydroxyphenylacetate [extracellular space] ⇌ H+ [cytosol] + 4-Hydroxyphenylacetate [cytosol]
   Genes: WP_078326760.1

34. Inosine transport in via proton symport (INSt2)
   H+ [extracellular space] + Inosine [extracellular space] → H+ [cytosol] + Inosine [cytosol]
   Genes: WP_078325838.1

35. Inositol transport in via proton symport (INSTt2)
   H+ [extracellular space] + Myo-Inositol [extracellular space] ⇌ H+ [cytosol] + Myo-Inositol [cytosol]

36. Isethionate transport via ABC system (ISTNTabc)
   ATP [cytosol] + H2O [cytosol] + Isethionate [extracellular space] → ADP [cytosol] + H+ [cytosol] + Phosphate [cytosol] + Isethionate [cytosol]
   Genes: WP_078326289.1 and WP_078326336.1 and WP_078326551.1

37. Potassium ABC transporter (Kabc), EC 3.6.3.12
   ATP [cytosol] + H2O [cytosol] + Potassium [extracellular space] → ADP [cytosol] + H+ [cytosol] + Potassium [cytosol] + Phosphate [cytosol]
   Genes: WP_078324004.1 and WP_078324005.1 and WP_078324144.1

38. Lactose transport via ABC system (import) (LCTSabc)
   ATP [cytosol] + H2O [cytosol] + Lactose [extracellular space] → ADP [cytosol] + H+ [cytosol] + Lactose [cytosol] + Phosphate [cytosol]
   Genes: WP_078325522.1 and WP_078325523.1 and WP_078325525.1

39. L lysine transport out via proton antiport reversible (LYSt3r)
   L-Lysine [cytosol] + H+ [extracellular space] → H+ [cytosol] + L-Lysine [extracellular space]
   Genes: WP_078323414.1

40. L malate reversible transport via proton symport (MALt2r)
   H+ [extracellular space] + L-Malate [extracellular space] ⇌ H+ [cytosol] + L-Malate [cytosol]
   Genes: WP_078325389.1 or WP_078327600.1

41. Na+/malate symporter (MALt5)
   L-Malate [extracellular space] + Sodium [extracellular space] → L-Malate [periplasm] + Sodium [periplasm]

42. Maltose transport via ABC system (MALTabc), EC 3.6.3.19
   ATP [cytosol] + H2O [cytosol] + Maltose [extracellular space] → ADP [cytosol] + H+ [cytosol] + Maltose [cytosol] + Phosphate [cytosol]
   Genes: WP_078325254.1 and WP_078325255.1 and WP_099051612.1

43. MALTHPabc
   ATP [cytosol] + H2O [cytosol] + Maltoheptaose [extracellular space] → ADP [cytosol] + H+ [cytosol] + Maltoheptaose [cytosol] + Phosphate [cytosol]
   Genes: WP_078325254.1 and WP_078325255.1 and WP_099051612.1

44. Magnesium transport via ABC system (MG2abc), EC 3.6.3.2
   ATP [cytosol] + H2O [cytosol] + Magnesium [extracellular space] → ADP [cytosol] + H+ [cytosol] + Magnesium [cytosol] + Phosphate [cytosol]
   Genes: WP_078327147.1

45. Magnesium transport in/out via permease (no H+) (MGt5)
   Magnesium [extracellular space] → Magnesium [cytosol]
   Genes: WP_078324226.1 or WP_078325257.1 or WP_078325374.1 or WP_078327036.1

46. Manganese transport in via proton symport (MNt2)
   H+ [extracellular space] + Mn2+ [extracellular space] → H+ [cytosol] + Mn2+ [cytosol]
   Genes: WP_078327035.1 or WP_078327488.1 or WP_099051678.1

47. Molybdate transport via ABC system (MOBDabc), EC 3.6.3.29
   ATP [cytosol] + H2O [cytosol] + Molybdate [extracellular space] → ADP [cytosol] + H+ [cytosol] + Molybdate [cytosol] + Phosphate [cytosol]

48. Methanesulfonate transport via ABC system (MSO3abc)
   ATP [cytosol] + H2O [cytosol] + Methanesulfonate [extracellular space] → ADP [cytosol] + H+ [cytosol] + Methanesulfonate [cytosol] + Phosphate [cytosol]
   Genes: WP_078326289.1 and WP_078326336.1 and WP_078326551.1

49. Sodium proton antiporter (H:NA is 2) (NAt3_2)
   Sodium [cytosol] + 2 H+ [extracellular space] → 2 H+ [cytosol] + Sodium [extracellular space]
   Genes: WP_078326629.1

50. O-antigen unit (O5) translocase (OAO5t3pp)
   H+ [periplasm] + Undecaprenyl diphosphate galactose-rhamnose-mannose-abequose-acetyl [cytosol] → H+ [cytosol] + Undecaprenyl diphosphate galactose-rhamnose-mannose-abequose-acetyl [periplasm]

51. O-antigen unit (O5) translocase (OAO5t3ex)
   Undecaprenyl diphosphate galactose-rhamnose-mannose-abequose-acetyl [periplasm] → Undecaprenyl diphosphate galactose-rhamnose-mannose-abequose-acetyl [extracellular space]

52. Octadecenoate transport via proton symport (OCDCEAt2pp)
   H+ [periplasm] + Octadecenoate (n-C18:1) [periplasm] → H+ [cytosol] + Octadecenoate (n-C18:1) [cytosol]

53. PACt2r
   H+ [extracellular space] + Phenylacetic acid [extracellular space] ⇌ H+ [cytosol] + Phenylacetic acid [cytosol]

54. Pdima translocase (PDIMAT)
   Phthiocerol dimycocerosate A (Mtb) [cytosol] → Phthiocerol dimycocerosate A (Mtb) [extracellular space]
   Genes: WP_078327424.1

55. Phosphate transport via ABC system (PIabc), EC 3.6.3.27
   ATP [cytosol] + H2O [cytosol] + Phosphate [extracellular space] → ADP [cytosol] + H+ [cytosol] + 2 Phosphate [cytosol]
   Genes: pstB

56. Phosphate transport in/out via three Na+ symporter (PIt7)
   3 Sodium [extracellular space] + Phosphate [extracellular space] → 3 Sodium [cytosol] + Phosphate [cytosol]

57. D-ribose transport via ABC system (RIBabc), EC 3.6.3.17
   ATP [cytosol] + H2O [cytosol] + D-Ribose [extracellular space] → ADP [cytosol] + H+ [cytosol] + Phosphate [cytosol] + D-Ribose [cytosol]
   Genes: WP_078325254.1 and WP_078325255.1 and WP_099051612.1

58. L serine reversible transport via proton symport (SERt2r)
   H+ [extracellular space] + L-Serine [extracellular space] ⇌ H+ [cytosol] + L-Serine [cytosol]
   Genes: WP_078323464.1

59. SKMt2
   H+ [extracellular space] + Shikimate [extracellular space] ⇌ H+ [cytosol] + Shikimate [cytosol]
   Genes: WP_078323877.1

60. Sulfate transport in via proton symport (SO4t2)
   H+ [extracellular space] + Sulfate [extracellular space] → H+ [cytosol] + Sulfate [cytosol]
   Genes: WP_078326265.1

61. Spermidine transport via ABC system (SPMDabc), EC 3.6.3.31
   ATP [cytosol] + H2O [cytosol] + Spermidine [extracellular space] → ADP [cytosol] + H+ [cytosol] + Phosphate [cytosol] + Spermidine [cytosol]

62. Sulfur diffusion (St)
   Sulfur [extracellular space] ⇌ Sulfur [cytosol]
   Genes: none (spontaneous)

63. Sulfoacetate transport via ABC system (SULAabc)
   ATP [cytosol] + H2O [cytosol] + Sulfoacetate [extracellular space] → ADP [cytosol] + H+ [cytosol] + Phosphate [cytosol] + Sulfoacetate [cytosol]
   Genes: WP_078326289.1 and WP_078326336.1 and WP_078326551.1

64. Sulfate transport via ABC system (SULabc), EC 3.6.3.25
   ATP [cytosol] + H2O [cytosol] + Sulfate [extracellular space] → ADP [cytosol] + H+ [cytosol] + Phosphate [cytosol] + Sulfate [cytosol]
   Genes: WP_078327141.1 or (WP_064408394.1 and WP_078325478.1 and WP_078325479.1 and WP_078325480.1)

65. Tartrate/succinate antiporter (TARTRt7)
   Succinate [cytosol] + L-tartrate [extracellular space] ⇌ L-tartrate [cytosol] + Succinate [extracellular space]
   Genes: WP_078326760.1

66. Taurine transport via ABC system (TAURabc), EC 3.6.3.36
   ATP [cytosol] + H2O [cytosol] + Taurine [extracellular space] → ADP [cytosol] + H+ [cytosol] + Phosphate [cytosol] + Taurine [cytosol]
   Genes: (WP_078326289.1 and WP_078326336.1 and WP_078326551.1) or (WP_078326336.1 and WP_078326337.1 and WP_078326338.1)

67. Thymidine transport in via proton symport (THMDt2)
   H+ [extracellular space] + Thymidine [extracellular space] → H+ [cytosol] + Thymidine [cytosol]
   Genes: WP_078325838.1

68. Trehalose  transport via ABC system (TREabc)
   ATP [cytosol] + H2O [cytosol] + Trehalose [extracellular space] → ADP [cytosol] + H+ [cytosol] + Phosphate [cytosol] + Trehalose [cytosol]
   Genes: WP_078325254.1 and WP_078325255.1 and WP_099051612.1

69. Thiosulfate transport via ABC system (TSULabc), EC 3.6.3.25
   ATP [cytosol] + H2O [cytosol] + Thiosulfate [extracellular space] → ADP [cytosol] + H+ [cytosol] + Phosphate [cytosol] + Thiosulfate [cytosol]
   Genes: WP_078327141.1 or (WP_064408394.1 and WP_078325478.1 and WP_078325479.1 and WP_078325480.1)

70. Uracil transport in via proton symport (URAt2)
   H+ [extracellular space] + Uracil [extracellular space] → H+ [cytosol] + Uracil [cytosol]
   Genes: WP_078327418.1

71. Urate permease (URATEt_1)
   H+ [extracellular space] + Urate [extracellular space] ⇌ H+ [cytosol] + Urate [cytosol]
   Genes: WP_078327607.1

72. Xanthine transport in via proton symport (XANt2)
   H+ [extracellular space] + Xanthine [extracellular space] → H+ [cytosol] + Xanthine [cytosol]
   Genes: WP_078327607.1

73. Citrate transport in via Zn complex (CITt15)
   Citrate [extracellular space] + H+ [extracellular space] + Zinc [extracellular space] → Citrate [cytosol] + H+ [cytosol] + Zinc [cytosol]

74. Zinc transport out via antiport (ZN2t4)
   Zinc [cytosol] + H+ [extracellular space] + Potassium [extracellular space] → H+ [cytosol] + Potassium [cytosol] + Zinc [extracellular space]
   Genes: WP_078324244.1

75. Cobalt transport via ABC system (COabc)
   ATP [cytosol] + H2O [cytosol] + Co2+ [extracellular space] → ADP [cytosol] + Co2+ [cytosol] + H+ [cytosol] + Phosphate [cytosol]
   Genes: WP_078325521.1 and WP_099051589.1

76. Cobalt (Co+2) transport via diffusion (extracellular to cytoplasm) (COBALTt5)
   Co2+ [cytosol] ⇌ Co2+ [extracellular space]
   Genes: WP_078325257.1

77. Copper transport via ABC system (Cuabc), EC 3.6.3.4
   ATP [cytosol] + H2O [cytosol] + Cu2+ [extracellular space] → ADP [cytosol] + Cu2+ [cytosol] + H+ [cytosol] + Phosphate [cytosol]
   Genes: WP_078324720.1

78. Copper export via ATPase (Cut1), EC 3.6.3.4
   ATP [cytosol] + Cu2+ [cytosol] + H2O [cytosol] → ADP [cytosol] + H+ [cytosol] + Phosphate [cytosol] + Cu2+ [extracellular space]
   Genes: WP_078323359.1 or WP_078324720.1 or WP_078325414.1 or WP_078326385.1